# Bacillus anthracis PR08

Carbohydrate-active enzymes of this genome, by CAZy family (locus or protein name [GenBank protein]).
Taxonomy ID: 1392
Lineage: cellular organisms; Bacteria; Bacillati; Bacillota; Bacilli; Caryophanales; Bacillaceae; Bacillus; Bacillus cereus group
Glycoside Hydrolases (GH) in 26 proteins; GlycosylTransferases (GT) in 44 proteins; Polysaccharide Lyases (PL) in 1 proteins; Carbohydrate Esterases (CE) in 11 proteins; Auxiliary Activitys (AA) in 2 proteins; Carbohydrate-Binding Modules (CBM) in 15 proteins

GH4 (1): AOD66_26505 [ANR44698.1]
GH8 (1): AOD66_13195 [ANR42200.1]
GH13 (5): AOD66_03435 [ANR40418.1]; AOD66_17270 [ANR42954.1]; AOD66_02070 [ANR40173.1]; AOD66_20540 [ANR43584.1]; AOD66_06005 [ANR40882.1]
GH18 (1): AOD66_18720 [ANR43233.1]
GH18+CBM2 (1): AOD66_02140 [ANR40187.1]
GH23 (1): AOD66_08585 [ANR41363.1]
GH25 (3): AOD66_17045 [ANR42910.1]; AOD66_02625 [ANR40281.1]; AOD66_13825 [ANR42317.1]
GH32 (1): AOD66_04145 [ANR40533.1]
GH73 (1): AOD66_09105 [ANR41451.1]
GH113 (1): AOD66_16210 [ANR45066.1]
GH126 (1): AOD66_26575 [ANR44712.1]
GH170 (3): AOD66_04485 [ANR40599.1]; AOD66_04310 [ANR40565.1]; AOD66_04340 [ANR40571.1]
GHnc (1): AOD66_09830 [ANR41583.1]
GT1 (2): AOD66_13035 [ANR42170.1]; AOD66_10375 [ANR41683.1]
GT2 (8): AOD66_27625 [ANR44916.1]; AOD66_06255 [ANR40929.1]; AOD66_08150 [ANR41284.1]; AOD66_27660 [ANR44923.1]; AOD66_08555 (fragment) [ANR41358.1]; AOD66_08525 (fragment) [ANR41354.1]; AOD66_06275 [ANR40933.1]; AOD66_11290 [ANR41849.1]
GT2+GT2 (6): AOD66_14835 [ANR42506.1]; AOD66_02715 [ANR44984.1]; AOD66_02735 [ANR40302.1]; AOD66_14850 [ANR42509.1]; AOD66_17420 [ANR42982.1]; AOD66_14860 [ANR42510.1]
GT4 (7): AOD66_26855 [ANR44766.1]; AOD66_26860 [ANR44767.1]; AOD66_27590 [ANR44909.1]; AOD66_24325 [ANR44308.1]; AOD66_07885 [ANR41233.1]; AOD66_26840 (fragment) [ANR44763.1]; AOD66_08155 [ANR41285.1]
GT4+GT4 (1): AOD66_26835 (fragment) [ANR44762.1]
GT5 (1): AOD66_24840 [ANR45107.1]
GT26 (2): AOD66_27585 [ANR44908.1]; AOD66_14135 [ANR42374.1]
GT28 (3): AOD66_02755 [ANR40306.1]; AOD66_21735 [ANR43813.1]; AOD66_19675 [ANR45080.1]
GT35 (1): AOD66_24835 [ANR44406.1]
GT51 (6): AOD66_11620 [ANR41912.1]; AOD66_05585 [ANR40803.1]; AOD66_02995 [ANR40336.1]; AOD66_07960 [ANR41248.1]; AOD66_07480 [ANR41161.1]; AOD66_27355 [ANR44864.1]
GT119 (4): AOD66_19680 [ANR43419.1]; AOD66_20190 [ANR43517.1]; AOD66_21275 [ANR43723.1]; AOD66_06250 [ANR40928.1]
GT121 (1): AOD66_08145 [ANR41283.1]
GTnc (2): AOD66_17395 (fragment) [ANR42977.1]; AOD66_08540 [ANR41356.1]
PLnc (1): AOD66_26830 [ANR44761.1]
CE4 (9): AOD66_00810 [ANR39971.1]; AOD66_09790 [ANR41576.1]; AOD66_09855 [ANR41588.1]; AOD66_17880 [ANR43074.1]; AOD66_02335 [ANR40225.1]; AOD66_26480 [ANR44693.1]; AOD66_14475 [ANR42438.1]; AOD66_19150 [ANR43316.1]; AOD66_09195 [ANR41467.1]
CE9 (1): AOD66_20750 [ANR45086.1]
CE14 (1): AOD66_07880 [ANR41232.1]
AA10 (1): AOD66_13940 [ANR42338.1]
AA10+CBM5 (1): AOD66_13770 [ANR42308.1]
CBM34+GH13 (1): AOD66_20535 [ANR43583.1]
CBM41+CBM48+GH13 (1): AOD66_13455 [ANR42247.1]
CBM48+GH13 (1): AOD66_24855 [ANR44409.1]
CBM50 (4): AOD66_22785 [ANR44013.1]; AOD66_07605 [ANR41182.1]; AOD66_07640 [ANR41189.1]; AOD66_22620 [ANR43981.1]
CBM50+CBM50 (1): AOD66_18900 [ANR43269.1]
CBM50+CBM50+GH18 (1): AOD66_17830 [ANR43064.1]
CBM68+CBM48+GH13 (1): AOD66_24025 [ANR44250.1]
CBM92 (1): AOD66_16045 [ANR42727.1]